Lysine biosynthesis I

Organism: Jatropha curcas
Source: Plant Reactome R-JCU-1119273; GO: obsolete L-lysine biosynthetic process via diaminopimelate and N-succinyl-2-amino-6-ketopimelate (GO:0033359)

Inferred computationally, by protein orthology, from the curated rice pathway; names of forms and residue numbers follow that pathway's proteins.

Parent pathway: Amino acid biosynthesis

Steps in order:

Reaction 1: aspartate kinase
Reaction: L-Asp + ATP -> L-aspartyl-4-phosphate + ADP
Takes place in: cytosol
Catalysed by: aspartate kinase, aspartate kinase activity (EC 2.7.2.4)
Where:
  L-Asp = L-aspartate(1-)
  L-aspartyl-4-phosphate = 4-phospho-L-aspartic acid
  aspartate kinase = any of Homologues of aspartokinase (LOC_OS03G63330.1), JcCB0007551.20
  Homologues of aspartokinase (LOC_OS03G63330.1) = any of JcCB0302671.10, JMS23C14r.10, JcCA0312961.10
Next: step 2
Leads on, in another pathway, to: aspartate-semialdehyde dehydrogenase plastidic (in Lysine biosynthesis VI)

Reaction 2: aspartate-semialdehyde dehydrogenase
Reaction: L-aspartyl-4-phosphate + NADPH + H+ -> L-aspartate-semialdehyde + NADP+ + Pi
Takes place in: cytosol
Catalysed by: aspartate-semialdehyde dehydrogenase, aspartate-semialdehyde dehydrogenase (NADP+) activity (EC 1.2.1.11)
Where:
  L-aspartate-semialdehyde = L-aspartic 4-semialdehyde
  aspartate-semialdehyde dehydrogenase = any of Homologues of semialdehyde dehydrogenase (LOC_OS03G42110.1), JcCA0315091.30
  Homologues of semialdehyde dehydrogenase (LOC_OS03G42110.1) = any of JcCB0770041.10, JcCA0147051.20
Next: step 3
Leads on, in another pathway, to: homoserine dehydrogenase (in Homoserine biosynthesis)

Reaction 3: dihydrodipicolinate synthase
Reaction: L-aspartate-semialdehyde + PYR -> L-2,3-dihydrodipicolinate + 2 H2O
Takes place in: cytosol
Catalysed by: Homologues of dihydrodipicolinate synthase (LOC_OS04G48540.1), 4-hydroxy-tetrahydrodipicolinate synthase activity (EC 4.3.3.7)
Where:
  PYR = pyruvate
  L-2,3-dihydrodipicolinate = (S)-2,3-dihydrodipicolinic acid
  Homologues of dihydrodipicolinate synthase (LOC_OS04G48540.1) = any of JcCB0456881.10, JcCB0356071.10, JcCA0308351.20
Next: step 4
Leads on, in another pathway, to: dihydrodipicolinate reductase plastidic (in Lysine biosynthesis VI)

Reaction 4: dihydrodipicolinate reductase
Reaction: L-2,3-dihydrodipicolinate + NAD(P)H + H+ -> tetrahydrodipicolinate + NAD(P)+
Takes place in: cytosol
Catalysed by: dihydrodipicolinate reductase, 4-hydroxy-tetrahydrodipicolinate reductase activity (EC 1.17.1.8)
Where:
  NAD(P)H = any of NADH, NADPH
  tetrahydrodipicolinate = (S)-2,3,4,5-tetrahydrodipicolinate(2-)
  NAD(P)+ = any of NAD+, NADP+
  dihydrodipicolinate reductase = any of JcCA0245241.10, Homologues of semialdehyde dehydrogenase (LOC_OS03G42110.1), JcCA0144381.10, Homologues of uncharacterized protein ycf39 (LOC_OS08G44000.1), Homologues of glyceraldehyde-3-phosphate dehydrogenase (LOC_OS04G40950.1), Homologues of glyceraldehyde-3-phosphate dehydrogenase (LOC_OS08G03290.1)
  Homologues of uncharacterized protein ycf39 (LOC_OS08G44000.1) = any of JcCB0189561.10, JcCA0145861.10
  Homologues of glyceraldehyde-3-phosphate dehydrogenase (LOC_OS04G40950.1) = any of JcCA0065831.10, JcCA0080591.10, JcCA0220511.20
  Homologues of glyceraldehyde-3-phosphate dehydrogenase (LOC_OS08G03290.1) = any of JcCA0065831.10, JcCA0080591.10, JcCA0220511.20
Leads on, in another pathway, to: diaminopimelate aminotransferase plastidic (in Lysine biosynthesis VI)

Reaction 5: diaminopimelate epimerase
Reaction: L,L-diaminopimelate -> meso-diaminopimelate
Takes place in: cytosol
Catalysed by: JcCB0247731.10, diaminopimelate epimerase activity (EC 5.1.1.7)
Where:
  L,L-diaminopimelate = LL-2,6-diaminopimelic acid
  meso-diaminopimelate = meso-2,6-diaminopimelic acid
Next: step 6
Leads on, in another pathway, to: diaminopimelate decarboxylase plastidic (in Lysine biosynthesis VI)

Reaction 6: diaminopimelate decarboxylase
Reaction: meso-diaminopimelate -> CO2 + L-Lys
Takes place in: cytosol
Catalysed by: Homologues of pyridoxal-dependent decarboxylase protein (LOC_OS02G24354.1), diaminopimelate decarboxylase activity (EC 4.1.1.20)
Where:
  L-Lys = L-lysinium(1+)
  Homologues of pyridoxal-dependent decarboxylase protein (LOC_OS02G24354.1) = any of JcCA0146681.10, JcCD0077184.10, JcCB0763251.10, JcCB0342441.10, JcCB0549541.10, JcCA0045271.10

Participating genes (24): JMS23C14r.10, JcCA0045271.10, JcCA0065831.10, JcCA0080591.10, JcCA0144381.10, JcCA0145861.10, JcCA0146681.10, JcCA0147051.20, JcCA0220511.20, JcCA0245241.10, JcCA0308351.20, JcCA0312961.10, JcCA0315091.30, JcCB0007551.20, JcCB0189561.10, JcCB0247731.10, JcCB0302671.10, JcCB0342441.10, JcCB0356071.10, JcCB0456881.10, JcCB0549541.10, JcCB0763251.10, JcCB0770041.10, JcCD0077184.10